A KEGG organism pathway
Organism: Ursus maritimus (polar bear) (Eukaryotes > Animals > Mammals > Carnivora)
Genes are placed on KEGG's reference pathway by orthology. The organism may not use every step.

## Interactions and regulation (reference wiring, genes placed by orthology)
Key: -> activation, -| inhibition, => induced expression, =| repressed expression, --- binding, -+- dissociation, ..> indirect effect, -/- lost interaction, ... state change.
IL6 -> IL6R
IL6R -> STAT3 (indirect effect)
STAT3 => HIF1A
IFNG -> IFNGR1/IFNGR2
IFNGR1/IFNGR2 -> RELA/NFKB1 (indirect effect)
RELA/NFKB1 => HIF1A
INS/EGF/IGF1 -> INSR group (INSR, EGFR, IGF1R, ERBB2)
INSR group -> MAP2K1/MAP2K2; PIK3CD group (PIK3CD, PIK3CA, PIK3CB, PIK3R1, PIK3R3, PIK3R2) (indirect effect)
MAP2K1/MAP2K2 -> MAPK3/MAPK1
MAPK3/MAPK1 -> MKNK1/MKNK2
MAPK3/MAPK1 -| EIF4EBP1
MKNK1/MKNK2 -> EIF4E2 group (EIF4E2, EIF4E1B, EIF4E, 103663057 [EIF4E])
EIF4EBP1 -| EIF4E2 group
PIK3CD group -> AKT2/AKT3/AKT1
AKT2/AKT3/AKT1 -> MTOR (indirect effect)
MTOR -> RPS6KB1/RPS6KB2
MTOR -| EIF4EBP1
RPS6KB1/RPS6KB2 -> RPS6 group (RPS6, 103668888 [RP-S6e], 103675232 [RP-S6e], 121101028 [RP-S6e])
Lipopolysaccharide -> TLR4
TLR4 -> RELA/NFKB1 (indirect effect)
the complex of VHL + RBX1 + ELOB + ELOC/103661476 [ELOC] -| HIF1A (ubiquitination)
Nitric oxide -| EGLN2/EGLN1/EGLN3
EGLN2/EGLN1/EGLN3 -> HIF1A
Oxygen -> EGLN2/EGLN1/EGLN3
Fe2+ -> EGLN2/EGLN1/EGLN3
the complex of ARNT + CREBBP/EP300 + HIF1A => TIMP1; LTBR; EPO; 103678998 [TF]/103679015 [TF]; TFRC; VEGFA; FLT1; EGF; SERPINE1; ANGPT1/ANGPT2/ANGPT4; TEK; EDN1; NOS2; NOS3; HMOX1; NPPA; SLC2A1; PDK1; HK3 group (HK3, HKDC1, HK1, HK2); PFKP/PFKM/PFKL; GAPDH group (GAPDH, 103656900 [GAPDH], 103679768 [GAPDH], 121101896 [GAPDH]); ALDOA/ALDOC/ALDOB; PGK2/PGK1; PFKFB3; LDHC group (LDHC, LDHA, LDHB, 103659406 [LDH], 103660860 [LDH], 103661401 [LDH], 103667684 [LDH], 103676165 [LDH]); BCL2; CDKN1A/CDKN1B; ENO2/ENO3/ENO1
Ascorbate -> EGLN2/EGLN1/EGLN3
2-Oxoglutarate -> EGLN2/EGLN1/EGLN3
CYBB -> Superoxide
Superoxide -> PLCG1/PLCG2
PLCG1/PLCG2 -> Diacylglycerol; D-myo-Inositol 1,4,5-trisphosphate
Diacylglycerol -> PRKCA/PRKCB/PRKCG
PRKCA/PRKCB/PRKCG -> MTOR
PRKCA/PRKCB/PRKCG -| EGLN2/EGLN1/EGLN3
Calcium cation -> CAMK2D group (CAMK2D, CAMK2A, CAMK2G, CAMK2B)
CAMK2D group -> CREBBP/EP300
PDK1 -| PDHA1/PDHA2/PDHB (phosphorylation)

## Genes
103659406: LOW QUALITY PROTEIN: L-lactate dehydrogenase A-like 6A [K00016; EC 1.1.1.27]
LDHC (103659409): L-lactate dehydrogenase C chain [K00016; EC 1.1.1.27]
LDHA (103659410): L-lactate dehydrogenase A chain [K00016; EC 1.1.1.27]
103660860: L-lactate dehydrogenase A-like 6A [K00016; EC 1.1.1.27]
103661401: LOW QUALITY PROTEIN: L-lactate dehydrogenase A-like 6A [K00016; EC 1.1.1.27]
LDHB (103665229): L-lactate dehydrogenase B chain [K00016; EC 1.1.1.27]
103667684: LOW QUALITY PROTEIN: L-lactate dehydrogenase B chain-like [K00016; EC 1.1.1.27]
103676165: LOW QUALITY PROTEIN: L-lactate dehydrogenase B chain-like [K00016; EC 1.1.1.27]
GAPDH (103656199): glyceraldehyde-3-phosphate dehydrogenase [K00134; EC 1.2.1.12]
103656900: LOW QUALITY PROTEIN: glyceraldehyde-3-phosphate dehydrogenase [K00134; EC 1.2.1.12]
103679768: glyceraldehyde-3-phosphate dehydrogenase-like [K00134; EC 1.2.1.12]
121101896: glyceraldehyde-3-phosphate dehydrogenase-like [K00134; EC 1.2.1.12]
PDHA1 (103668166): pyruvate dehydrogenase E1 component subunit alpha, somatic form, mitochondrial [K00161; EC 1.2.4.1]
PDHA2 (103677911): pyruvate dehydrogenase E1 component subunit alpha, testis-specific form, mitochondrial isoform X1 [K00161; EC 1.2.4.1]
PDHB (103674206): pyruvate dehydrogenase E1 component subunit beta, mitochondrial [K00162; EC 1.2.4.1]
HMOX1 (103676557): heme oxygenase 1 isoform X1 [K00510; EC 1.14.14.18]
HK3 (103664456): hexokinase-3 isoform X1 [K00844; EC 2.7.1.1]
HKDC1 (103667783): hexokinase HKDC1 isoform X1 [K00844; EC 2.7.1.1]
HK1 (103668004): hexokinase-1 isoform X1 [K00844; EC 2.7.1.1]
HK2 (103671429): hexokinase-2 [K00844; EC 2.7.1.1]
PFKP (103673987): ATP-dependent 6-phosphofructokinase, platelet type isoform X1 [K00850; EC 2.7.1.11]
PFKM (103675430): ATP-dependent 6-phosphofructokinase, muscle type [K00850; EC 2.7.1.11]
PFKL (103680750): ATP-dependent 6-phosphofructokinase, liver type isoform X1 [K00850; EC 2.7.1.11]
PIK3CD (103666874): phosphatidylinositol 4,5-bisphosphate 3-kinase catalytic subunit delta isoform [K00922; EC 2.7.1.153]
PIK3CA (103676125): phosphatidylinositol 4,5-bisphosphate 3-kinase catalytic subunit alpha isoform [K00922; EC 2.7.1.153]
PIK3CB (103678592): phosphatidylinositol 4,5-bisphosphate 3-kinase catalytic subunit beta isoform isoform X1 [K00922; EC 2.7.1.153]
PGK2 (103664016): phosphoglycerate kinase 2 [K00927; EC 2.7.2.3]
PGK1 (103675821): phosphoglycerate kinase 1 [K00927; EC 2.7.2.3]
PFKFB3 (103676283): 6-phosphofructo-2-kinase/fructose-2, 6-bisphosphatase 3 isoform X1 [K01103; EC 2.7.1.105, 3.1.3.46]
PLCG1 (103669754): 1-phosphatidylinositol 4,5-bisphosphate phosphodiesterase gamma-1 isoform X1 [K01116; EC 3.1.4.11]
ALDOA (103657831): fructose-bisphosphate aldolase A isoform X1 [K01623; EC 4.1.2.13]
ALDOC (103667228): fructose-bisphosphate aldolase C isoform X1 [K01623; EC 4.1.2.13]
ALDOB (103678527): fructose-bisphosphate aldolase B [K01623; EC 4.1.2.13]
ENO2 (103656181): gamma-enolase [K01689; EC 4.2.1.11]
ENO3 (103660337): beta-enolase [K01689; EC 4.2.1.11]
ENO1 (103666878): alpha-enolase [K01689; EC 4.2.1.11]
BCL2 (103676164): apoptosis regulator Bcl-2 isoform X1 [K02161]
NFKB1 (103677947): nuclear factor NF-kappa-B p105 subunit isoform X1 [K02580]
PIK3R1 (103663617): phosphatidylinositol 3-kinase regulatory subunit alpha isoform X3 [K02649]
PIK3R3 (103670766): phosphatidylinositol 3-kinase regulatory subunit gamma [K02649]
PIK3R2 (103675162): phosphatidylinositol 3-kinase regulatory subunit beta [K02649]
PRKCA (103665907): protein kinase C alpha type isoform X1 [K02677; EC 2.7.11.13]
RPS6 (103662156): 40S ribosomal protein S6 [K02991]
103668888: LOW QUALITY PROTEIN: 40S ribosomal protein S6-like [K02991]
103675232: 40S ribosomal protein S6-like [K02991]
121101028: 40S ribosomal protein S6-like [K02991]
LTBR (103656207): tumor necrosis factor receptor superfamily member 3 isoform X1 [K03159]
EIF4E2 (103662668): eukaryotic translation initiation factor 4E type 2 isoform X1 [K03259]
103663057: eukaryotic translation initiation factor 4E type 2-like [K03259]
EIF4E1B (103664763): eukaryotic translation initiation factor 4E type 1B [K03259]
EIF4E (103677918): eukaryotic translation initiation factor 4E [K03259]
RBX1 (103674160): E3 ubiquitin-protein ligase RBX1 isoform X1 [K03868; EC 2.3.2.32]
CUL2 (103656516): cullin-2 [K03870]
VHL (103669642): von Hippel-Lindau disease tumor suppressor [K03871]
103661476: elongin-C [K03872]
ELOC (103681263): elongin-C [K03872]
ELOB (103668800): elongin-B [K03873]
SERPINE1 (103670125): plasminogen activator inhibitor 1 [K03982]
EGF (103661742): pro-epidermal growth factor isoform X2 [K04357]
EGFR (103674660): epidermal growth factor receptor [K04361; EC 2.7.10.1]
MAP2K1 (103679064): dual specificity mitogen-activated protein kinase kinase 1 [K04368; EC 2.7.12.2]
MAP2K2 (103681834): dual specificity mitogen-activated protein kinase kinase 2 [K04369; EC 2.7.12.2]
MAPK3 (103657827): mitogen-activated protein kinase 3 isoform X1 [K04371; EC 2.7.11.24]
MAPK1 (103669286): mitogen-activated protein kinase 1 [K04371; EC 2.7.11.24]
MKNK1 (103670750): MAP kinase-interacting serine/threonine-protein kinase 1 isoform X2 [K04372; EC 2.7.11.1]
MKNK2 (103681796): MAP kinase-interacting serine/threonine-protein kinase 2 [K04372; EC 2.7.11.1]
AKT2 (103661038): RAC-beta serine/threonine-protein kinase isoform X1 [K04456; EC 2.7.11.1]
AKT3 (103666688): RAC-gamma serine/threonine-protein kinase isoform X1 [K04456; EC 2.7.11.1]
AKT1 (103676878): RAC-alpha serine/threonine-protein kinase [K04456; EC 2.7.11.1]
CREBBP (103668810): CREB-binding protein [K04498; EC 2.3.1.48]
EP300 (103674159): histone acetyltransferase p300 [K04498; EC 2.3.1.48]
CAMK2D (103661761): calcium/calmodulin-dependent protein kinase type II subunit delta isoform X3 [K04515; EC 2.7.11.17]
CAMK2A (103664598): calcium/calmodulin-dependent protein kinase type II subunit alpha [K04515; EC 2.7.11.17]
CAMK2G (103668027): calcium/calmodulin-dependent protein kinase type II subunit gamma isoform X1 [K04515; EC 2.7.11.17]
CAMK2B (103674683): calcium/calmodulin-dependent protein kinase type II subunit beta isoform X1 [K04515; EC 2.7.11.17]
INS (121099769): insulin [K04526]
INSR (103676308): insulin receptor [K04527; EC 2.7.10.1]
IFNG (103656858): interferon gamma [K04687]
RPS6KB1 (103667329): ribosomal protein S6 kinase beta-1 isoform X1 [K04688; EC 2.7.11.1]
RPS6KB2 (103679516): ribosomal protein S6 kinase beta-2 isoform X1 [K04688; EC 2.7.11.1]
STAT3 (103672573): signal transducer and activator of transcription 3 isoform X1 [K04692]
RELA (103679584): transcription factor p65 [K04735]
IL6R (103668717): interleukin-6 receptor subunit alpha isoform X1 [K05055]
ERBB2 (103661560): receptor tyrosine-protein kinase erbB-2 [K05083; EC 2.7.10.1]
IGF1R (103660044): insulin-like growth factor 1 receptor [K05087; EC 2.7.10.1]
FLT1 (103664410): vascular endothelial growth factor receptor 1 [K05096; EC 2.7.10.1]
TEK (103667004): angiopoietin-1 receptor [K05121; EC 2.7.10.1]
IFNGR1 (103663370): interferon gamma receptor 1 [K05132]
IFNGR2 (103673221): interferon gamma receptor 2 [K05133]
IL6 (103658871): interleukin-6 [K05405]
EPO (103670120): LOW QUALITY PROTEIN: erythropoietin [K05437]
VEGFA (103664148): LOW QUALITY PROTEIN: vascular endothelial growth factor A [K05448]
IGF1 (103676495): insulin-like growth factor I isoform X1 [K05459]
ANGPT1 (103661546): angiopoietin-1 [K05465]
ANGPT2 (103676930): angiopoietin-2 isoform X1 [K05466]
ANGPT4 (103674493): angiopoietin-4 isoform X1 [K05467]
PLCG2 (103662093): 1-phosphatidylinositol 4,5-bisphosphate phosphodiesterase gamma-2 isoform X1 [K05859; EC 3.1.4.11]
TFRC (103678941): transferrin receptor protein 1 isoform X1 [K06503]
CDKN1B (103677760): cyclin-dependent kinase inhibitor 1B [K06624]
CDKN1A (103665536): cyclin-dependent kinase inhibitor 1 isoform X1 [K06625]
MTOR (103666660): serine/threonine-protein kinase mTOR [K07203; EC 2.7.11.1]
EIF4EBP1 (103659121): eukaryotic translation initiation factor 4E-binding protein 1 [K07205]
SLC2A1 (103670822): solute carrier family 2, facilitated glucose transporter member 1 isoform X1 [K07299]
HIF1A (103672464): hypoxia-inducible factor 1-alpha isoform X1 [K08268]
EPAS1 (103671227): endothelial PAS domain-containing protein 1 [K09095]
ARNT (103667537): aryl hydrocarbon receptor nuclear translocator isoform X1 [K09097]
EGLN2 (103661051): prolyl hydroxylase EGLN2 isoform X1 [K09592; EC 1.14.11.29]
EGLN1 (103661877): egl nine homolog 1 isoform X1 [K09592; EC 1.14.11.29]
EGLN3 (103680905): prolyl hydroxylase EGLN3 isoform X1 [K09592; EC 1.14.11.29]
TLR4 (103670382): toll-like receptor 4 [K10160]
PDK1 (103659566): pyruvate dehydrogenase (acetyl-transferring) kinase isozyme 1, mitochondrial [K12077; EC 2.7.11.2]
NPPA (103666859): natriuretic peptides A [K12334]
NOS2 (103667420): nitric oxide synthase, inducible [K13241; EC 1.14.13.39]
NOS3 (103660958): nitric oxide synthase, endothelial isoform X1 [K13242; EC 1.14.13.39]
103678998: transferrin [K14736]
103679015: transferrin [K14736]
EDN1 (103664910): endothelin-1 [K16366]
TIMP1 (103667182): metalloproteinase inhibitor 1 [K16451]
PRKCB (103668895): LOW QUALITY PROTEIN: protein kinase C beta type [K19662; EC 2.7.11.13]
PRKCG (103672914): protein kinase C gamma type [K19663; EC 2.7.11.13]
CYBB (103668228): cytochrome b-245 heavy chain [K21421; EC 1.-.-.-]

The pathway described above: HIF-1 signaling pathway - Ursus maritimus (polar bear)
KEGG pathway umr04066
Class: Environmental Information Processing > Signal transduction
